A KEGG organism pathway
Organism: Columba livia (rock pigeon) (Eukaryotes > Animals > Birds > other Neoaves)
The steps and any description are KEGG's general ones. This genome's genes are matched to them by orthology.

Interactions and regulation (reference wiring, genes placed by orthology)
- TNFSF10 activates 102094994 [TNFRSF10A_B].
- 102094994 [TNFRSF10A_B] activates FADD.
- FADD activates CASP8/102084797 [CASP8] and CASP10.
- CASP10 activates BID.
- CASP8/102084797 [CASP8] activates CASP6, CASP3, CASP7 and BID.
- CASP6 inhibits LMNA group (LMNA, LMNB2, LMNB1, 102098438 [LMNB]) and ACTB/ACTG1/102092807 [ACTB_G1].
- CASP7 inhibits PARP1/PARP3 and ACTB/ACTG1/102092807 [ACTB_G1].
- CASP3 inhibits SPTAN1, PARP1/PARP3, DFFA and ACTB/ACTG1/102092807 [ACTB_G1].
- FASLG activates FAS.
- FAS activates FADD.
- CFLAR inhibits CASP8/102084797 [CASP8] and CASP10.
- EIF2AK3 phosphorylates EIF2S1.
- EIF2S1 activates ATF4.
- Calcium cation activates CAPN1/CAPN2.
- TNFRSF1A activates the complex of FADD + TRADD and the complex of TRAF2 + TRADD.
- The complex of FADD + TRADD activates CASP8/102084797 [CASP8] and CASP10.
- CTSB/CTSC activates BID.
- 102085712 [CYC] activates CASP9.
- 102085712 [CYC] binds APAF1.
- CASP9 inhibits PARP1/PARP3.
- CASP9 activates CASP6, CASP3 and CASP7.
- APAF1 activates CASP9.

Genes
- TNFSF10 (102093335): LOW QUALITY PROTEIN: tumor necrosis factor ligand superfamily member 10 [K04721]
- 102094994: tumor necrosis factor receptor superfamily member 10A [K04722]
- FASLG (102097854): tumor necrosis factor ligand superfamily member 6 [K04389]
- FAS (102087399): tumor necrosis factor receptor superfamily member 6 [K04390]
- FADD (102085703): FAS-associated death domain protein [K02373]
- TNFRSF1A (102084092): tumor necrosis factor receptor superfamily member 1A [K03158]
- TRADD (102089179): tumor necrosis factor receptor type 1-associated DEATH domain protein [K03171]
- CFLAR (102084239): CASP8 and FADD-like apoptosis regulator isoform X1 [K04724]
- CASP8 (102084608): caspase-8 [K04398; EC 3.4.22.61]
- 102084797: caspase-8 [K04398; EC 3.4.22.61]
- CASP10 (102085114): LOW QUALITY PROTEIN: caspase-10 [K04400; EC 3.4.22.63]
- CASP6 (102092805): caspase-6 isoform X1 [K04396; EC 3.4.22.59]
- CASP3 (102089427): caspase-3 [K02187; EC 3.4.22.56]
- CASP7 (102084230): caspase-7 isoform X1 [K04397; EC 3.4.22.60]
- BID (102093655): BH3-interacting domain death agonist isoform X1 [K04726]
- BAK1 (102098929): bcl-2 homologous antagonist/killer [K14021]
- DIABLO (102083404): diablo homolog, mitochondrial [K10522]
- SEPTIN4 (102084065): septin-4 [K16943]
- HTRA2 (102085893): LOW QUALITY PROTEIN: serine protease HTRA2, mitochondrial [K08669; EC 3.4.21.108]
- 102085712: cytochrome c [K08738]
- APAF1 (102095228): apoptotic protease-activating factor 1 isoform X1 [K02084]
- CASP9 (102093506): caspase-9 isoform X1 [K04399; EC 3.4.22.62]
- 102086223: tubulin alpha-8 chain [K07374]
- 102087074: tubulin alpha-5 chain [K07374]
- TUBA4A (102087379): tubulin alpha-4A chain [K07374]
- TUBA1A (102088017): tubulin alpha-1A chain [K07374]
- 102088204: tubulin alpha-1 chain-like [K07374]
- TUBA8 (102093000): tubulin alpha-8 chain [K07374]
- 102093182: tubulin alpha-4 chain [K07374]
- 102093544: tubulin alpha-1 chain [K07374]
- 102094322: tubulin alpha-3 chain [K07374]
- TUBAL3 (102096311): tubulin alpha chain-like 3 [K07374]
- MCL1 (102097620): induced myeloid leukemia cell differentiation protein Mcl-1 [K02539]
- ACTB (102086906): actin, cytoplasmic 1 [K05692]
- 102092807: actin, cytoplasmic type 5 [K05692]
- ACTG1 (102096570): actin, cytoplasmic 2 [K05692]
- SPTAN1 (102096219): spectrin alpha chain, non-erythrocytic 1 isoform X1 [K06114]
- LMNA (102091664): lamin-A [K12641]
- LMNB2 (102085835): lamin-B2 [K07611]
- LMNB1 (102094410): lamin-B1 [K07611]
- 102098438: lamin-L(III) isoform X1 [K07611]
- PARP1 (102086303): poly [ADP-ribose] polymerase 1 [K24070; EC 2.4.2.30]
- PARP3 (102094548): LOW QUALITY PROTEIN: poly [ADP-ribose] polymerase 3 [K10798; EC 2.4.2.-]
- DFFA (102094389): DNA fragmentation factor subunit alpha isoform X1 [K02310]
- DFFB (102084810): DNA fragmentation factor subunit beta [K02311; EC 3.-.-.-]
- ENDOG (102088286): endonuclease G, mitochondrial [K01173]
- AIFM1 (102091048): apoptosis-inducing factor 1, mitochondrial [K04727; EC 1.-.-.-]
- ERN2 (102089185): serine/threonine-protein kinase/endoribonuclease IRE2 [K08852; EC 2.7.11.1, 3.1.26.-]
- ERN1 (102098781): serine/threonine-protein kinase/endoribonuclease IRE1 isoform X1 [K08852; EC 2.7.11.1, 3.1.26.-]
- TRAF2 (102095289): TNF receptor-associated factor 2 [K03173; EC 2.3.2.27]
- ITPR1 (102095848): LOW QUALITY PROTEIN: inositol 1,4,5-trisphosphate receptor type 1 [K04958]
- ITPR2 (102096683): inositol 1,4,5-trisphosphate receptor type 2 [K04959]
- ITPR3 (102098742): inositol 1,4,5-trisphosphate receptor type 3 isoform X1 [K04960]
- CAPN1 (102090692): calpain-1 catalytic subunit [K01367; EC 3.4.22.52]
- CAPN2 (102084552): calpain-2 catalytic subunit [K03853; EC 3.4.22.53]
- EIF2AK3 (102089882): eukaryotic translation initiation factor 2-alpha kinase 3 [K08860; EC 2.7.11.1]
- EIF2S1 (102090646): eukaryotic translation initiation factor 2 subunit 1 [K03237]
- ATF4 (102093872): cyclic AMP-dependent transcription factor ATF-4 [K04374]
- CTSB (102084749): cathepsin [K01363; EC 3.4.22.1]
- CTSC (102095055): dipeptidyl peptidase 1 [K01275; EC 3.4.14.1]

This pathway is Apoptosis - Columba livia (rock pigeon).
KEGG pathway clv04210
Class: Cellular Processes > Cell growth and death

Apoptosis is a genetically programmed process for the elimination of damaged or redundant cells by activation of caspases (aspartate-specific cysteine proteases). The onset of apoptosis is controlled by numerous interrelating processes. The 'extrinsic' pathway involves stimulation of members of the tumor necrosis factor (TNF) receptor subfamily, such as TNFRI, CD95/Fas or TRAILR (death receptors), located at the cell surface, by their specific ligands, such as TNF-alpha, FasL or TRAIL, respectively. The 'intrinsic' pathway is activated mainly by non-receptor stimuli, such as DNA damage, ER stress, metabolic stress, UV radiation or growth-factor deprivation. The central event in the 'intrinsic' pathway is the mitochondrial outer membrane permeabilization (MOMP), which leads to the release of cytochrome c. These two pathways converge at the level of effector caspases, such as caspase-3 and caspase-7. The third major pathway is initiated by the constituents of cytotoxic granules (e.g. Perforin and Granzyme B) that are released by CTLs (cytotoxic T-cells) and NK (natural killer) cells. Granzyme B, similarly to the caspases, cleaves its substrates after aspartic acid residues, suggesting that this protease has the ability to activate members of the caspase family directly. It is the balance between the pro-apoptotic and anti-apoptotic signals that eventually determines whether cells will undergo apoptosis, survive or proliferate. TNF family of ligands activates anti-apoptotic or cell-survival signals as well as apoptotic signals. NGF and Interleukin-3 promotes the survival, proliferation and differentiation of neurons or hematopoietic cells, respectively. Withdrawal of these growth factors leads to cell death, as described above.
